A KEGG organism pathway
Organism: Limosilactobacillus mucosae (Prokaryotes > Bacteria > Bacilli > Limosilactobacillus)
Projected from a reference pathway through KEGG orthologs, so not all of it need apply to this organism.

Reaction sequence 1
Step 1: 5-Phospho-alpha-D-ribose 1-diphosphate + L-Glutamine => 5-Phosphoribosylamine. 5-Phosphoribosylamine + Diphosphate + L-Glutamate <=> L-Glutamine + 5-Phospho-alpha-D-ribose 1-diphosphate + H2O (R01072, EC 2.4.2.14). Catalysed by amidophosphoribosyltransferase: LBLM1_10240.
Step 2: 5-Phosphoribosylamine => 5'-Phosphoribosylglycinamide. ATP + 5-Phosphoribosylamine + Glycine <=> ADP + Orthophosphate + 5'-Phosphoribosylglycinamide (R04144, EC 6.3.4.13). Catalysed by phosphoribosylamine---glycine ligase: LBLM1_10220.
Step 3: 5'-Phosphoribosylglycinamide => 5'-Phosphoribosyl-N-formylglycinamide. 10-Formyltetrahydrofolate + 5'-Phosphoribosylglycinamide <=> Tetrahydrofolate + 5'-Phosphoribosyl-N-formylglycinamide (R04325, EC 2.1.2.2). Catalysed by phosphoribosylglycinamide formyltransferase 1: LBLM1_10230.
Step 4: 5'-Phosphoribosyl-N-formylglycinamide => 2-(Formamido)-N1-(5'-phosphoribosyl)acetamidine. ATP + 5'-Phosphoribosyl-N-formylglycinamide + L-Glutamine + H2O <=> ADP + Orthophosphate + 2-(Formamido)-N1-(5'-phosphoribosyl)acetamidine + L-Glutamate (R04463, EC 6.3.5.3). Catalysed by phosphoribosylformylglycinamidine synthase subunit PurS: LBLM1_10255; phosphoribosylformylglycinamidine synthase subunit PurQ / glutaminase: LBLM1_10250; phosphoribosylformylglycinamidine synthase subunit PurL: LBLM1_10245.
Step 5: 2-(Formamido)-N1-(5'-phosphoribosyl)acetamidine => Aminoimidazole ribotide. ATP + 2-(Formamido)-N1-(5'-phosphoribosyl)acetamidine <=> ADP + Orthophosphate + Aminoimidazole ribotide (R04208, EC 6.3.3.1). Catalysed by phosphoribosylformylglycinamidine cyclo-ligase: LBLM1_10235.
Step 6: Aminoimidazole ribotide => 5-Carboxyamino-1-(5-phospho-D-ribosyl)imidazole. ATP + Aminoimidazole ribotide + HCO3- <=> ADP + Orthophosphate + 5-Carboxyamino-1-(5-phospho-D-ribosyl)imidazole (R07404, EC 6.3.4.18). Catalysed by 5-(carboxyamino)imidazole ribonucleotide synthase: LBLM1_01695, LBLM1_10270.
Step 7: 5-Carboxyamino-1-(5-phospho-D-ribosyl)imidazole <=> 1-(5-Phospho-D-ribosyl)-5-amino-4-imidazolecarboxylate (R07405, EC 5.4.99.18). Catalysed by 5-(carboxyamino)imidazole ribonucleotide mutase: LBLM1_10275.
Step 8: 1-(5-Phospho-D-ribosyl)-5-amino-4-imidazolecarboxylate <=> 1-(5'-Phosphoribosyl)-5-amino-4-(N-succinocarboxamide)-imidazole. ATP + 1-(5-Phospho-D-ribosyl)-5-amino-4-imidazolecarboxylate + L-Aspartate <=> ADP + Orthophosphate + 1-(5'-Phosphoribosyl)-5-amino-4-(N-succinocarboxamide)-imidazole (R04591, EC 6.3.2.6). Catalysed by phosphoribosylaminoimidazole-succinocarboxamide synthase: LBLM1_10260.
Step 9: 1-(5'-Phosphoribosyl)-5-amino-4-(N-succinocarboxamide)-imidazole <=> 1-(5'-Phosphoribosyl)-5-amino-4-imidazolecarboxamide. 1-(5'-Phosphoribosyl)-5-amino-4-(N-succinocarboxamide)-imidazole <=> Fumarate + 1-(5'-Phosphoribosyl)-5-amino-4-imidazolecarboxamide (R04559, EC 4.3.2.2). Catalysed by adenylosuccinate lyase: LBLM1_10265.
Step 10: 1-(5'-Phosphoribosyl)-5-amino-4-imidazolecarboxamide => 1-(5'-Phosphoribosyl)-5-formamido-4-imidazolecarboxamide. 10-Formyltetrahydrofolate + 1-(5'-Phosphoribosyl)-5-amino-4-imidazolecarboxamide <=> Tetrahydrofolate + 1-(5'-Phosphoribosyl)-5-formamido-4-imidazolecarboxamide (R04560, EC 2.1.2.3). Catalysed by phosphoribosylaminoimidazolecarboxamide formyltransferase / IMP cyclohydrolase: purH (LBLM1_10225).
Step 11: 1-(5'-Phosphoribosyl)-5-formamido-4-imidazolecarboxamide <=> IMP. IMP + H2O <=> 1-(5'-Phosphoribosyl)-5-formamido-4-imidazolecarboxamide (R01127, EC 3.5.4.10). Catalysed by phosphoribosylaminoimidazolecarboxamide formyltransferase / IMP cyclohydrolase: purH.

Reaction sequence 2
Step 1: IMP => Xanthosine 5'-phosphate. IMP + NAD+ + H2O <=> Xanthosine 5'-phosphate + NADH + H+ (R01130, EC 1.1.1.205). Catalysed by IMP dehydrogenase: LBLM1_10450.
Step 2: Xanthosine 5'-phosphate => GMP. ATP + Xanthosine 5'-phosphate + Ammonia <=> AMP + Diphosphate + GMP (R01230, EC 6.3.5.2). Catalysed by GMP synthase (glutamine-hydrolysing): LBLM1_00840. Alternatively: ATP + Xanthosine 5'-phosphate + L-Glutamine + H2O <=> AMP + Diphosphate + GMP + L-Glutamate (R01231, EC 6.3.5.2). Catalysed by GMP synthase (glutamine-hydrolysing): LBLM1_00840.
Step 3: GMP <=> GDP. ATP + GMP <=> ADP + GDP (R00332, EC 2.7.4.8). Catalysed by guanylate kinase: LBLM1_00770, LBLM1_03595.
Step 4: GDP <=> GTP. ATP + GDP <=> ADP + GTP (R00330, EC 2.7.4.6). Catalysed by nucleoside-diphosphate kinase: LBLM1_06120.

Reaction sequence 3
Step 1: IMP => N6-(1,2-Dicarboxyethyl)-AMP. GTP + IMP + L-Aspartate <=> GDP + Orthophosphate + N6-(1,2-Dicarboxyethyl)-AMP (R01135, EC 6.3.4.4). Catalysed by adenylosuccinate synthase: LBLM1_10640.
Step 2: N6-(1,2-Dicarboxyethyl)-AMP => AMP. N6-(1,2-Dicarboxyethyl)-AMP <=> Fumarate + AMP (R01083, EC 4.3.2.2). Catalysed by adenylosuccinate lyase: LBLM1_10265.
Step 3: AMP <=> ADP. ATP + AMP <=> 2 ADP (R00127, EC 2.7.4.3). Catalysed by adenylate kinase: LBLM1_01620.
Step 4: ADP <=> ATP. ATP + NDP <=> ADP + Nucleoside triphosphate (R00331, EC 2.7.4.6). Catalysed by nucleoside-diphosphate kinase: LBLM1_06120.

Reaction sequence 4
Step 1: ADP => dADP. dADP + Thioredoxin disulfide + H2O <=> Thioredoxin + ADP (R02017, EC 1.17.4.1). Catalysed by ribonucleoside-diphosphate reductase alpha chain: LBLM1_09515; ribonucleoside-diphosphate reductase beta chain: LBLM1_09520.
Step 2: dADP <=> dATP. ATP + dADP <=> ADP + dATP (R01137, EC 2.7.4.6). Catalysed by nucleoside-diphosphate kinase: LBLM1_06120.
Step 3: New starting compound: GDP => dGDP. dGDP + Thioredoxin disulfide + H2O <=> GDP + Thioredoxin (R02019, EC 1.17.4.1). Catalysed by ribonucleoside-diphosphate reductase alpha chain: LBLM1_09515; ribonucleoside-diphosphate reductase beta chain: LBLM1_09520.
Step 4: dGDP <=> dGTP. ATP + dGDP <=> ADP + dGTP (R01857, EC 2.7.4.6). Catalysed by nucleoside-diphosphate kinase: LBLM1_06120.
Step 5: New starting compound: CDP => dCDP. dCDP + Thioredoxin disulfide + H2O <=> Thioredoxin + CDP (R02024, EC 1.17.4.1). Catalysed by ribonucleoside-diphosphate reductase alpha chain: LBLM1_09515; ribonucleoside-diphosphate reductase beta chain: LBLM1_09520.
Step 6: dCDP => dCTP. ATP + dCDP <=> ADP + dCTP (R02326, EC 2.7.4.6). Catalysed by nucleoside-diphosphate kinase: LBLM1_06120.
Step 7: New starting compound: UDP => dUDP. dUDP + Thioredoxin disulfide + H2O <=> Thioredoxin + UDP (R02018, EC 1.17.4.1). Catalysed by ribonucleoside-diphosphate reductase alpha chain: LBLM1_09515; ribonucleoside-diphosphate reductase beta chain: LBLM1_09520.
Step 8: dUDP => dUTP. ATP + dUDP <=> ADP + dUTP (R02331, EC 2.7.4.6). Catalysed by nucleoside-diphosphate kinase: LBLM1_06120.

Further reactions
- Inosine <=> Hypoxanthine. Inosine + Orthophosphate <=> Hypoxanthine + alpha-D-Ribose 1-phosphate (R01863, EC 2.4.2.1). Catalysed by purine-nucleoside phosphorylase: LBLM1_02690.
- Guanosine <=> Guanine. Guanosine + Orthophosphate <=> Guanine + alpha-D-Ribose 1-phosphate (R02147, EC 2.4.2.1). Catalysed by purine-nucleoside phosphorylase: LBLM1_02690.
- D-Ribose 5-phosphate => 5-Phospho-alpha-D-ribose 1-diphosphate. ATP + D-Ribose 5-phosphate <=> AMP + 5-Phospho-alpha-D-ribose 1-diphosphate (R01049, EC 2.7.6.1). Catalysed by ribose-phosphate pyrophosphokinase: LBLM1_07820, LBLM1_10000.
- 1-(5'-Phosphoribosyl)-5-amino-4-imidazolecarboxamide <=> 5-Amino-4-imidazolecarboxyamide. 1-(5'-Phosphoribosyl)-5-amino-4-imidazolecarboxamide + Diphosphate <=> 5-Amino-4-imidazolecarboxyamide + 5-Phospho-alpha-D-ribose 1-diphosphate (R04378, EC 2.4.2.7). Catalysed by adenine phosphoribosyltransferase: LBLM1_07645.
- Adenine => Hypoxanthine. Adenine + H2O <=> Hypoxanthine + Ammonia (R01244, EC 3.5.4.2). Catalysed by adenine deaminase: LBLM1_07690.
- Hypoxanthine => IMP. IMP + Diphosphate <=> Hypoxanthine + 5-Phospho-alpha-D-ribose 1-diphosphate (R01132, EC 2.4.2.8). Catalysed by hypoxanthine phosphoribosyltransferase: LBLM1_09860.
- Adenine <=> Deoxyadenosine. Deoxyadenosine + Orthophosphate <=> Adenine + 2-Deoxy-D-ribose 1-phosphate (R02557, EC 2.4.2.1). Catalysed by purine-nucleoside phosphorylase: LBLM1_02690.
- dAMP <=> dADP. ATP + dAMP <=> ADP + dADP (R01547, EC 2.7.4.3). Catalysed by adenylate kinase: LBLM1_01620.
- Deoxyinosine <=> Hypoxanthine. Deoxyinosine + Orthophosphate <=> Hypoxanthine + 2-Deoxy-D-ribose 1-phosphate (R02748, EC 2.4.2.1). Catalysed by purine-nucleoside phosphorylase: LBLM1_02690.
- AMP <=> Adenine. AMP + Diphosphate <=> Adenine + 5-Phospho-alpha-D-ribose 1-diphosphate (R00190, EC 2.4.2.7). Catalysed by adenine phosphoribosyltransferase: LBLM1_07645.
- Adenosine <=> Adenine. Adenosine + Orthophosphate <=> Adenine + alpha-D-Ribose 1-phosphate (R01561, EC 2.4.2.1). Catalysed by purine-nucleoside phosphorylase: LBLM1_02690.
- Xanthine => Xanthosine 5'-phosphate. Xanthosine 5'-phosphate + Diphosphate <=> Xanthine + 5-Phospho-alpha-D-ribose 1-diphosphate (R02142, EC 2.4.2.22, 2.4.2.8). Catalysed by hypoxanthine phosphoribosyltransferase: LBLM1_09860; xanthine phosphoribosyltransferase: LBLM1_01690.
- Xanthosine <=> Xanthine. Xanthosine + Orthophosphate <=> Xanthine + alpha-D-Ribose 1-phosphate (R02297, EC 2.4.2.1). Catalysed by purine-nucleoside phosphorylase: LBLM1_02690.
- Carbamoyl phosphate => HCO3- + Ammonia. ATP + Ammonia + HCO3- <=> ADP + Carbamoyl phosphate + H2O (R00150, EC 2.7.2.2). Catalysed by carbamate kinase: LBLM1_10650.
- P1,P4-Bis(5'-adenosyl)tetraphosphate => ADP. P1,P4-Bis(5'-adenosyl)tetraphosphate + H2O <=> 2 ADP (R00125, EC 3.6.1.41). Catalysed by bis(5'-nucleosyl)-tetraphosphatase (symmetrical): LBLM1_02795.
- P1,P4-Bis(5'-adenosyl)tetraphosphate => ATP. P1,P4-Bis(5'-adenosyl)tetraphosphate + H2O <=> ATP + AMP (R00184, EC 3.6.1.17). Catalysed by bis(5'-nucleosidyl)-tetraphosphatase: LBLM1_00765.
- ATP => dATP. ATP + Formate <=> dATP + CO2 + H2O (R11634, EC 1.1.98.6). Catalysed by ribonucleoside-triphosphate reductase (formate): LBLM1_02265.
- GMP => IMP. IMP + Ammonia + NADP+ <=> GMP + NADPH + H+ (R01134, EC 1.7.1.7). Catalysed by GMP reductase: LBLM1_10645.
- Guanine => GMP. GMP + Diphosphate <=> Guanine + 5-Phospho-alpha-D-ribose 1-diphosphate (R01229, EC 2.4.2.22, 2.4.2.8). Catalysed by hypoxanthine phosphoribosyltransferase: LBLM1_09860; xanthine phosphoribosyltransferase: LBLM1_01690.
- dGTP => dGMP. dGTP + H2O <=> dGMP + Diphosphate (R01855, EC 3.6.1.-). Catalysed by XTP/dITP diphosphohydrolase: LBLM1_02595, LBLM1_08270.
- dGMP <=> dGDP. ATP + dGMP <=> ADP + dGDP (R02090, EC 2.7.4.8). Catalysed by guanylate kinase: LBLM1_00770, LBLM1_03595.
- N6-Succino-2-amino-2'-deoxyadenylate => dZMP. N6-Succino-2-amino-2'-deoxyadenylate <=> dZMP + Fumarate (R12851, EC 4.3.2.2). Catalysed by adenylosuccinate lyase: LBLM1_10265.
- dZMP => dZDP. dZMP + ATP <=> dZDP + ADP (R12852, EC 2.7.4.8). Catalysed by guanylate kinase: LBLM1_00770, LBLM1_03595.
- dZDP => dZTP. dZDP + ATP <=> dZTP + ADP (R12853, EC 2.7.4.6). Catalysed by nucleoside-diphosphate kinase: LBLM1_06120.
- Deoxyguanosine <=> Guanine. Deoxyguanosine + Orthophosphate <=> Guanine + 2-Deoxy-D-ribose 1-phosphate (R01969, EC 2.4.2.1). Catalysed by purine-nucleoside phosphorylase: LBLM1_02690.
- GTP => Guanosine 3'-diphosphate 5'-triphosphate. ATP + GTP <=> AMP + Guanosine 3'-diphosphate 5'-triphosphate (R00429, EC 2.7.6.5). Catalysed by GTP diphosphokinase / guanosine-3',5'-bis(diphosphate) 3'-diphosphatase: LBLM1_06955; GTP pyrophosphokinase: LBLM1_07995.
- Guanosine 3'-diphosphate 5'-triphosphate <=> Guanosine 3',5'-bis(diphosphate). Guanosine 3'-diphosphate 5'-triphosphate + H2O <=> Guanosine 3',5'-bis(diphosphate) + Orthophosphate (R03409, EC 3.6.1.11, 3.6.1.40). Catalysed by exopolyphosphatase / guanosine-5'-triphosphate,3'-diphosphate pyrophosphatase: LBLM1_09440, LBLM1_09450, LBLM1_10090.
- Guanosine 3',5'-bis(diphosphate) <=> GDP. Guanosine 3',5'-bis(diphosphate) + H2O <=> GDP + Diphosphate (R00336, EC 3.1.7.2). Catalysed by GTP diphosphokinase / guanosine-3',5'-bis(diphosphate) 3'-diphosphatase: LBLM1_06955.
- GTP => P1,P4-Bis(5'-guanosyl) tetraphosphate. P1,P4-Bis(5'-guanosyl) tetraphosphate + H2O <=> GTP + GMP (R01232, EC 3.6.1.17). Catalysed by bis(5'-nucleosidyl)-tetraphosphatase: LBLM1_00765.
- GTP => dGTP. GTP + Formate <=> dGTP + CO2 + H2O (R11633, EC 1.1.98.6). Catalysed by ribonucleoside-triphosphate reductase (formate): LBLM1_02265.
- IDP <=> ITP. ATP + IDP <=> ADP + ITP (R00722, EC 2.7.4.6). Catalysed by nucleoside-diphosphate kinase: LBLM1_06120.
- ITP => IMP. ITP + H2O <=> IMP + Diphosphate (R00720, EC 3.6.1.66). Catalysed by XTP/dITP diphosphohydrolase: LBLM1_02595, LBLM1_08270.
- alpha-D-Ribose 1-phosphate <=> D-Ribose 5-phosphate (R01057, EC 5.4.2.2, 5.4.2.7). Catalysed by phosphoglucomutase: LBLM1_09200; phosphopentomutase: LBLM1_02680.
- P1,P4-Bis(5'-xanthosyl) tetraphosphate => XTP. P1,P4-Bis(5'-xanthosyl) tetraphosphate + H2O <=> XTP + Xanthosine 5'-phosphate (R02805, EC 3.6.1.17). Catalysed by bis(5'-nucleosidyl)-tetraphosphatase: LBLM1_00765.
- XTP => Xanthosine 5'-phosphate. XTP + H2O <=> Xanthosine 5'-phosphate + Diphosphate (R02720, EC 3.6.1.66). Catalysed by XTP/dITP diphosphohydrolase: LBLM1_02595, LBLM1_08270.
- dIDP <=> dITP. ATP + dIDP <=> ADP + dITP (R03530, EC 2.7.4.6). Catalysed by nucleoside-diphosphate kinase: LBLM1_06120.
- dITP => 2'-Deoxyinosine 5'-phosphate. dITP + H2O <=> 2'-Deoxyinosine 5'-phosphate + Diphosphate (R03531, EC 3.6.1.66). Catalysed by XTP/dITP diphosphohydrolase: LBLM1_02595, LBLM1_08270.

Name of this pathway: Purine metabolism - Limosilactobacillus mucosae
KEGG pathway lmu00230
Class: Metabolism > Nucleotide metabolism

Modules complete in this genome
- De novo purine biosynthesis, PRPP + glutamine => IMP (M00048)
- Adenine ribonucleotide biosynthesis, IMP => ADP,ATP (M00049)
- Guanine ribonucleotide biosynthesis, IMP => GDP,GTP (M00050)
- Deoxyribonucleotide biosynthesis, ADP/GDP/CDP/UDP => dATP/dGTP/dCTP/dUTP (M00053)
- PRPP biosynthesis, ribose-5P => PRPP (M00005)
